A KEGG organism pathway
Organism: Lonsdalea populi (Prokaryotes > Bacteria > Enterobacteria > Lonsdalea)
The steps and any description are KEGG's general ones. This genome's genes are matched to them by orthology.

## Reaction sequence 1
Step 1: Pyruvate + Thiamin diphosphate => 2-(alpha-Hydroxyethyl)thiamine diphosphate. Pyruvate + Thiamin diphosphate <=> 2-(alpha-Hydroxyethyl)thiamine diphosphate + CO2 (R00014, EC 1.2.4.1). Catalysed by pyruvate dehydrogenase E1 component: aceE (I6N93_02545).
Step 2: 2-(alpha-Hydroxyethyl)thiamine diphosphate + Enzyme N6-(lipoyl)lysine <=> [Dihydrolipoyllysine-residue acetyltransferase] S-acetyldihydrolipoyllysine + Thiamin diphosphate (R03270, EC 1.2.4.1). Catalysed by pyruvate dehydrogenase E1 component: aceE.
Step 3: [Dihydrolipoyllysine-residue acetyltransferase] S-acetyldihydrolipoyllysine <=> Acetyl-CoA + Enzyme N6-(dihydrolipoyl)lysine. Acetyl-CoA + Enzyme N6-(dihydrolipoyl)lysine <=> CoA + [Dihydrolipoyllysine-residue acetyltransferase] S-acetyldihydrolipoyllysine (R02569, EC 2.3.1.12). Catalysed by pyruvate dehydrogenase E2 component (dihydrolipoyllysine-residue acetyltransferase): aceF (I6N93_02550).
* Alternative to steps 1-3: Pyruvate => Acetyl-CoA. Pyruvate + CoA + NAD+ <=> Acetyl-CoA + CO2 + NADH + H+ (R00209, EC 1.2.1.104). Catalysed by pyruvate dehydrogenase E1 component: aceE; dihydrolipoyl dehydrogenase: lpdA (I6N93_02555); pyruvate dehydrogenase E2 component (dihydrolipoyllysine-residue acetyltransferase): aceF. Alternatively: 2 Reduced ferredoxin + Acetyl-CoA + CO2 + 2 H+ <=> 2 Oxidized ferredoxin + Pyruvate + CoA (R01196, EC 1.2.7.1). Catalysed by pyruvate-ferredoxin/flavodoxin oxidoreductase: nifJ (I6N93_13445). Alternatively: Pyruvate + CoA + Oxidized flavodoxin <=> Acetyl-CoA + CO2 + Reduced flavodoxin (R10866, EC 1.2.8.1). Catalysed by pyruvate-ferredoxin/flavodoxin oxidoreductase: nifJ.
Step 4: Enzyme N6-(dihydrolipoyl)lysine <=> Enzyme N6-(lipoyl)lysine. Enzyme N6-(dihydrolipoyl)lysine + NAD+ <=> Enzyme N6-(lipoyl)lysine + NADH + H+ (R07618, EC 1.8.1.4). Catalysed by dihydrolipoyl dehydrogenase: lpdA.

## Reaction sequence 2
Step 1: Acetyl-CoA <=> Acetyl phosphate. Acetyl-CoA + Orthophosphate <=> CoA + Acetyl phosphate (R00230, EC 2.3.1.8). Catalysed by phosphate acetyltransferase: pta (I6N93_11035).
Step 2: Acetyl phosphate <=> Acetate. ATP + Acetate <=> ADP + Acetyl phosphate (R00315, EC 2.7.2.1). Catalysed by acetate kinase: ackA (I6N93_11030).

## Reaction sequence 3
Step 1: Phosphoenolpyruvate + CO2 => Oxaloacetate. Orthophosphate + Oxaloacetate <=> H2O + Phosphoenolpyruvate + CO2 (R00345, EC 4.1.1.31). Catalysed by phosphoenolpyruvate carboxylase: ppc (I6N93_00665).
Step 2: Oxaloacetate <=> (S)-Malate. (S)-Malate + NAD+ <=> Oxaloacetate + NADH + H+ (R00342, EC 1.1.1.37). Catalysed by malate dehydrogenase: mdh (I6N93_14105).

## Further reactions
* Pyruvate <=> Phosphoenolpyruvate. ATP + Pyruvate + H2O <=> AMP + Phosphoenolpyruvate + Orthophosphate (R00199, EC 2.7.9.2). Catalysed by pyruvate, water dikinase: ppsA (I6N93_06910).
* Phosphoenolpyruvate => Pyruvate. ATP + Pyruvate <=> ADP + Phosphoenolpyruvate (R00200, EC 2.7.1.40). Catalysed by pyruvate kinase: pykF (I6N93_06980), pyk (I6N93_08740).
* Acetyl phosphate => Acetate. Acetyl phosphate + H2O <=> Acetate + Orthophosphate (R00317, EC 3.6.1.7). Catalysed by acylphosphatase: yccX (I6N93_11610).
* Acetyl-CoA + Formate <=> Pyruvate. Acetyl-CoA + Formate <=> CoA + Pyruvate (R00212, EC 2.3.1.54). Catalysed by formate C-acetyltransferase: pflB (I6N93_09175).
* (S)-Malate <=> Pyruvate. (S)-Malate + NAD+ <=> Pyruvate + CO2 + NADH + H+ (R00214, EC 1.1.1.38). Catalysed by malate dehydrogenase (oxaloacetate-decarboxylating): I6N93_09850.
* Pyruvate => Acetate. Pyruvate + Ubiquinone + H2O <=> Acetate + Ubiquinol + CO2 (R03145, EC 1.2.5.1). Catalysed by pyruvate dehydrogenase (quinone): poxB (I6N93_01190).
* Acetyl-CoA => Malonyl-CoA. ATP + Acetyl-CoA + HCO3- <=> ADP + Orthophosphate + Malonyl-CoA (R00742, EC 6.4.1.2). Catalysed by acetyl-CoA carboxylase, biotin carboxylase subunit: I6N93_09970, accC (I6N93_15810); acetyl-CoA carboxylase carboxyl transferase subunit alpha: accA (I6N93_04470); acetyl-CoA carboxylase carboxyl transferase subunit beta: accD (I6N93_11100); acetyl-CoA carboxylase biotin carboxyl carrier protein: I6N93_09975, accB (I6N93_15805).
* Acetyl-CoA => alpha-Isopropylmalate. alpha-Isopropylmalate + CoA <=> Acetyl-CoA + 3-Methyl-2-oxobutanoic acid + H2O (R01213, EC 2.3.3.13). Catalysed by 2-isopropylmalate synthase: leuA (I6N93_02370).
* Pyruvate <=> (R)-Lactate. (R)-Lactate + Quinone <=> Pyruvate + Hydroquinone (R11591, EC 1.1.5.12). Catalysed by D-lactate dehydrogenase (quinone): dld (I6N93_07970).
* (R)-Lactate <=> Pyruvate. (R)-Lactate + NAD+ <=> Pyruvate + NADH + H+ (R00704, EC 1.1.1.28). Catalysed by D-lactate dehydrogenase (quinone): dld; D-lactate dehydrogenase: I6N93_07390.
* Oxaloacetate <=> Phosphoenolpyruvate. ATP + Oxaloacetate <=> ADP + Phosphoenolpyruvate + CO2 (R00341, EC 4.1.1.49). Catalysed by phosphoenolpyruvate carboxykinase (ATP): pckA (I6N93_01215).
* Phosphoenolpyruvate => Pyruvate. Nucleoside triphosphate + Pyruvate <=> NDP + Phosphoenolpyruvate (R02320, EC 2.7.1.40). Catalysed by pyruvate kinase: pykF, pyk.
* (S)-Malate <=> Fumarate. (S)-Malate <=> Fumarate + H2O (R01082, EC 4.2.1.2). Catalysed by fumarate hydratase, class I: I6N93_12650; fumarate hydratase, class II: fumC (I6N93_07720).
* Fumarate => Succinate. Quinone + Succinate <=> Hydroquinone + Fumarate (R02164, EC 1.3.5.1). Catalysed by succinate dehydrogenase flavoprotein subunit: frdA (I6N93_01750); succinate dehydrogenase iron-sulfur subunit: I6N93_01745; succinate dehydrogenase subunit C: frdC (I6N93_01740); succinate dehydrogenase subunit D: frdD (I6N93_01735).
* (S)-Malate <=> Oxaloacetate. (S)-Malate + FAD <=> Oxaloacetate + FADH2 (R01257, EC 1.1.5.4). Catalysed by malate dehydrogenase (quinone): mqo (I6N93_11195).
* Ethanol <=> Acetaldehyde. Ethanol + NADP+ <=> Acetaldehyde + NADPH + H+ (R00746, EC 1.1.1.2). Catalysed by alcohol dehydrogenase (NADP+): I6N93_10805.
* Acetaldehyde <=> Acetyl-CoA. Acetaldehyde + CoA + NAD+ <=> Acetyl-CoA + NADH + H+ (R00228, EC 1.2.1.10). Catalysed by aldehyde dehydrogenase: I6N93_12535; acetaldehyde dehydrogenase / alcohol dehydrogenase: adhE (I6N93_08170).
* Acetaldehyde <=> Acetate. Acetaldehyde + NADP+ + H2O <=> Acetate + NADPH + H+ (R00711, EC 1.2.1.-). Catalysed by aldehyde dehydrogenase: I6N93_00250.
* Ethanol <=> Acetaldehyde. Ethanol + NAD+ <=> Acetaldehyde + NADH + H+ (R00754, EC 1.1.1.1). Catalysed by S-(hydroxymethyl)glutathione dehydrogenase / alcohol dehydrogenase: I6N93_09440; acetaldehyde dehydrogenase / alcohol dehydrogenase: adhE; alcohol dehydrogenase, propanol-preferring: adhP (I6N93_08465); alcohol dehydrogenase: yiaY (I6N93_07475).
* (R)-S-Lactoylglutathione => (R)-Lactate. (R)-S-Lactoylglutathione + H2O <=> Glutathione + (R)-Lactate (R01736, EC 3.1.2.6). Catalysed by hydroxyacylglutathione hydrolase: I6N93_06800, gloB (I6N93_12895).
* (R)-S-Lactoylglutathione <=> Methylglyoxal. (R)-S-Lactoylglutathione <=> Glutathione + Methylglyoxal (R02530, EC 4.4.1.5). Catalysed by lactoylglutathione lyase: gloA (I6N93_07155).

## Other genes on the map
* ghrB (I6N93_00190): glyoxylate/hydroxypyruvate reductase GhrB [K00090; EC 1.1.1.79, 1.1.1.81, 1.1.1.215]
* I6N93_08330: fumarylacetoacetate hydrolase family protein [K29029; EC 5.3.2.2]

Name of this pathway: Pyruvate metabolism - Lonsdalea populi
KEGG pathway lpop00620
Class: Metabolism > Carbohydrate metabolism

## Modules complete in this genome
* Phosphate acetyltransferase-acetate kinase pathway, acetyl-CoA => acetate (M00579)
* CAM (Crassulacean acid metabolism), dark (M00168)
* Pyruvate oxidation, pyruvate => acetyl-CoA (M00307)
